One subsystem of Aliivibrio_sp__A21_bc65__testmultiplegenomes_RAST_fbamodel_SEED_model (TheMEMOLab/SalmonMicrobialGenomeAtlas_SMGA), a genome-scale metabolic model of Aliivibrio sp.: 76 reactions and 64 genes.
The model file names no subsystems; reactions are grouped by the subsystem or pathway that their identifiers have in BiGG, VMH, KEGG or MetaCyc, so a group may be only a fragment of its pathway.

- ATP + AMP + H+ <-> 2 ADP in the cytosol_0. ATP:AMP phosphotransferase (EC 2.7.4.3), encoded by Aliivibrio_sp._A21_bc65__testmultiplegenomes.RAST.CDS.1361.
- ATP + Sulfate <-> PPi + APS in the cytosol_0. ATP:sulfate adenylyltransferase (EC 2.7.7.4), encoded by Aliivibrio_sp._A21_bc65__testmultiplegenomes.RAST.CDS.1874 or (Aliivibrio_sp._A21_bc65__testmultiplegenomes.RAST.CDS.1873 or Aliivibrio_sp._A21_bc65__testmultiplegenomes.RAST.CDS.1872).
- ATP + APS -> ADP + 3-phosphoadenylylsulfate + H+ in the cytosol_0. ATP:adenylylsulfate 3'-phosphotransferase (EC 2.7.1.25), encoded by Aliivibrio_sp._A21_bc65__testmultiplegenomes.RAST.CDS.1870.
- H2O + XTP -> PPi + 2 H+ + XMP in the cytosol_0. XTP pyrophosphohydrolase (EC 3.6.1.-, 3.6.1.19, 3.6.1.66), encoded by Aliivibrio_sp._A21_bc65__testmultiplegenomes.RAST.CDS.1747.
- H2O + ATP + L-Glutamine + XMP -> PPi + AMP + L-Glutamate + 3 H+ + GMP in the cytosol_0. Xanthosine-5'-phosphate:L-glutamine amido-ligase (AMP-forming) (EC 6.3.5.2), encoded by Aliivibrio_sp._A21_bc65__testmultiplegenomes.RAST.CDS.1531 or Aliivibrio_sp._A21_bc65__testmultiplegenomes.RAST.CDS.1531.
- NADPH + 2 H+ + GMP -> NADP + NH3 + IMP in the cytosol_0. inosine 5 phosphate NADP plus oxidoreductase aminating (EC 1.6.6.8, 1.7.1.7), encoded by Aliivibrio_sp._A21_bc65__testmultiplegenomes.RAST.CDS.3339.
- GTP + L-Aspartate + IMP -> Phosphate + GDP + 2 H+ + Adenylosuccinate in the cytosol_0. IMP:L-aspartate ligase (GDP-forming) (EC 6.3.4.4), encoded by Aliivibrio_sp._A21_bc65__testmultiplegenomes.RAST.CDS.2489 or Aliivibrio_sp._A21_bc65__testmultiplegenomes.RAST.CDS.1082.
- Adenylosuccinate <-> AMP + Fumarate in the cytosol_0. N6 1 2 dicarboxyethylAMP AMP lyase fumarate forming (EC 4.3.2.2), encoded by Aliivibrio_sp._A21_bc65__testmultiplegenomes.RAST.CDS.204 or Aliivibrio_sp._A21_bc65__testmultiplegenomes.RAST.CDS.204.
- SAICAR <-> H+ + Fumarate + AICAR in the cytosol_0. 1 5 Phosphoribosyl 5 amino 4 N succinocarboxamide imidazole AMP lyase (EC 4.3.2.2), encoded by Aliivibrio_sp._A21_bc65__testmultiplegenomes.RAST.CDS.204.
- PPi + H+ + AICAR <-> PRPP + 5-Amino-4-imidazolecarboxyamide in the cytosol_0. 1 5 Phosphoribosyl 5 amino 4 imidazolecarboxamide pyrophosphate phosphoribosyltransferase (EC 2.4.2.7), encoded by Aliivibrio_sp._A21_bc65__testmultiplegenomes.RAST.CDS.315.
- PRPP + HYXN -> PPi + H+ + IMP in the cytosol_0. IMP diphosphate phospho D ribosyltransferase (EC 2.4.2.8), encoded by Aliivibrio_sp._A21_bc65__testmultiplegenomes.RAST.CDS.2631.
- H2O + IMP -> Phosphate + Inosine in the cytosol_0. Inosine 5'-monophosphate phosphohydrolase (EC 3.1.3.5, 3.1.3.99), encoded by Aliivibrio_sp._A21_bc65__testmultiplegenomes.RAST.CDS.2742 or (Aliivibrio_sp._A21_bc65__testmultiplegenomes.RAST.CDS.1375 or Aliivibrio_sp._A21_bc65__testmultiplegenomes.RAST.CDS.552 or Aliivibrio_sp._A21_bc65__testmultiplegenomes.RAST.CDS.2957) or (Aliivibrio_sp._A21_bc65__testmultiplegenomes.RAST.CDS.2742 or Aliivibrio_sp._A21_bc65__testmultiplegenomes.RAST.CDS.2197).
- Phosphate + Inosine <-> HYXN + Ribose 1-phosphate in the cytosol_0. inosine phosphate alpha D ribosyltransferase (EC 2.4.2.1, 2.4.2.15), encoded by Aliivibrio_sp._A21_bc65__testmultiplegenomes.RAST.CDS.1648 or Aliivibrio_sp._A21_bc65__testmultiplegenomes.RAST.CDS.2963.
- Phosphate + Deoxyinosine <-> HYXN + deoxyribose-1-phosphate in the cytosol_0. Deoxyinosine:orthophosphate ribosyltransferase (EC 2.4.2.1, 2.4.2.4), encoded by Aliivibrio_sp._A21_bc65__testmultiplegenomes.RAST.CDS.1648 or Aliivibrio_sp._A21_bc65__testmultiplegenomes.RAST.CDS.2963.
- Phosphate + Deoxyadenosine <-> Adenine + deoxyribose-1-phosphate in the cytosol_0. Deoxyadenosine:orthophosphate ribosyltransferase (EC 2.4.2.1), encoded by Aliivibrio_sp._A21_bc65__testmultiplegenomes.RAST.CDS.2963 or Aliivibrio_sp._A21_bc65__testmultiplegenomes.RAST.CDS.1648.
- PRPP + Adenine -> PPi + AMP + H+ in the cytosol_0. AMP diphosphate phospho D ribosyltransferase (EC 2.4.2.7, 2.4.2.8), encoded by Aliivibrio_sp._A21_bc65__testmultiplegenomes.RAST.CDS.315.
- Phosphate + Adenosine <-> Adenine + Ribose 1-phosphate in the cytosol_0. Adenosine phosphate alpha D ribosyltransferase (EC 2.4.2.1), encoded by Aliivibrio_sp._A21_bc65__testmultiplegenomes.RAST.CDS.1648 or Aliivibrio_sp._A21_bc65__testmultiplegenomes.RAST.CDS.2963.
- Phosphate + Guanosine <-> Guanine + Ribose 1-phosphate in the cytosol_0. guanosine phosphate alpha D ribosyltransferase (EC 2.4.2.1, 2.4.2.15), encoded by Aliivibrio_sp._A21_bc65__testmultiplegenomes.RAST.CDS.2963 or Aliivibrio_sp._A21_bc65__testmultiplegenomes.RAST.CDS.1648.
- PRPP + Guanine -> PPi + H+ + GMP in the cytosol_0. GMP diphosphate 5 phospho alpha D ribosyltransferase (EC 2.4.2.22, 2.4.2.7, 2.4.2.8), encoded by Aliivibrio_sp._A21_bc65__testmultiplegenomes.RAST.CDS.2631 or Aliivibrio_sp._A21_bc65__testmultiplegenomes.RAST.CDS.1415.
- H2O + GMP -> Phosphate + Guanosine in the cytosol_0. Guanosine 5'-monophosphate phosphohydrolase (EC 3.1.3.5), encoded by Aliivibrio_sp._A21_bc65__testmultiplegenomes.RAST.CDS.2742 or (Aliivibrio_sp._A21_bc65__testmultiplegenomes.RAST.CDS.552 or Aliivibrio_sp._A21_bc65__testmultiplegenomes.RAST.CDS.2957 or Aliivibrio_sp._A21_bc65__testmultiplegenomes.RAST.CDS.1375) or (Aliivibrio_sp._A21_bc65__testmultiplegenomes.RAST.CDS.2742 or Aliivibrio_sp._A21_bc65__testmultiplegenomes.RAST.CDS.2197).
- ATP + Guanosine -> ADP + H+ + GMP in the cytosol_0. ATP guanosine 5 phosphotransferase (EC 2.7.1.73), encoded by Aliivibrio_sp._A21_bc65__testmultiplegenomes.RAST.CDS.3340 or Aliivibrio_sp._A21_bc65__testmultiplegenomes.RAST.CDS.1236.
- ATP + H+ + GMP <-> ADP + GDP in the cytosol_0. ATP GMP phosphotransferase (EC 2.7.4.8), encoded by Aliivibrio_sp._A21_bc65__testmultiplegenomes.RAST.CDS.2142.
- Phosphate + Deoxyguanosine <-> Guanine + deoxyribose-1-phosphate in the cytosol_0. Deoxyguanosine:orthophosphate ribosyltransferase (EC 2.4.2.1, 2.4.2.4), encoded by Aliivibrio_sp._A21_bc65__testmultiplegenomes.RAST.CDS.2963 or Aliivibrio_sp._A21_bc65__testmultiplegenomes.RAST.CDS.1648.
- Phosphate + Xanthosine <-> XAN + Ribose 1-phosphate in the cytosol_0. Xanthosine:orthophosphate ribosyltransferase (EC 2.4.2.-, 2.4.2.1), encoded by Aliivibrio_sp._A21_bc65__testmultiplegenomes.RAST.CDS.2963 or Aliivibrio_sp._A21_bc65__testmultiplegenomes.RAST.CDS.1648.
- PRPP + XAN -> PPi + H+ + XMP in the cytosol_0. XMP:pyrophosphate phosphoribosyltransferase (EC 2.4.2.22, 2.4.2.8), encoded by Aliivibrio_sp._A21_bc65__testmultiplegenomes.RAST.CDS.1415.
- H2O + XMP -> Phosphate + Xanthosine in the cytosol_0. Xanthosine 5'-phosphate phosphohydrolase (EC 3.1.3.5), encoded by Aliivibrio_sp._A21_bc65__testmultiplegenomes.RAST.CDS.2742 or (Aliivibrio_sp._A21_bc65__testmultiplegenomes.RAST.CDS.1375 or Aliivibrio_sp._A21_bc65__testmultiplegenomes.RAST.CDS.2957 or Aliivibrio_sp._A21_bc65__testmultiplegenomes.RAST.CDS.552) or (Aliivibrio_sp._A21_bc65__testmultiplegenomes.RAST.CDS.2742 or Aliivibrio_sp._A21_bc65__testmultiplegenomes.RAST.CDS.2197).
- H2O + NAD + IMP <-> NADH + H+ + XMP in the cytosol_0. IMP:NAD+ oxidoreductase (EC 1.1.1.205), encoded by Aliivibrio_sp._A21_bc65__testmultiplegenomes.RAST.CDS.1532.
- ATP + Inosine -> ADP + H+ + IMP in the cytosol_0. ATP:inosine 5'-phosphotransferase (EC 2.7.1.73), encoded by Aliivibrio_sp._A21_bc65__testmultiplegenomes.RAST.CDS.1236 or Aliivibrio_sp._A21_bc65__testmultiplegenomes.RAST.CDS.3340.
- H2O + IMP <-> FAICAR in the cytosol_0. IMP 1,2-hydrolase (decyclizing) (EC 2.1.2.3, 3.5.4.10), encoded by Aliivibrio_sp._A21_bc65__testmultiplegenomes.RAST.CDS.2424.
- 10-Formyltetrahydrofolate + AICAR <-> Tetrahydrofolate + FAICAR in the cytosol_0. 10 Formyltetrahydrofolate 5 phosphoribosyl 5 amino 4 imidazolecarboxamide formyltransferase (EC 2.1.2.3), encoded by Aliivibrio_sp._A21_bc65__testmultiplegenomes.RAST.CDS.2424.
- 10-Formyltetrahydrofolate + GAR <-> H+ + Tetrahydrofolate + N-Formyl-GAR in the cytosol_0. 10 Formyltetrahydrofolate 5 phosphoribosylglycinamide formyltransferase (EC 2.1.2.2), encoded by Aliivibrio_sp._A21_bc65__testmultiplegenomes.RAST.CDS.1.
- H2O + ATP + L-Glutamine + N-Formyl-GAR -> ADP + Phosphate + L-Glutamate + H+ + 5'-Phosphoribosylformylglycinamidine in the cytosol_0. 5 Phosphoribosylformylglycinamide L glutamine amido ligase ADP forming (EC 6.3.5.3), encoded by Aliivibrio_sp._A21_bc65__testmultiplegenomes.RAST.CDS.1515 and Aliivibrio_sp._A21_bc65__testmultiplegenomes.RAST.CDS.1515.
- ATP + 5'-Phosphoribosylformylglycinamidine -> ADP + Phosphate + H+ + AIR in the cytosol_0. 2 Formamido N1 5 phosphoribosylacetamidine cyclo ligase ADP forming (EC 6.3.3.1), encoded by Aliivibrio_sp._A21_bc65__testmultiplegenomes.RAST.CDS.2.
- ATP + H2CO3 + AIR -> ADP + Phosphate + H+ + 5-phosphoribosyl-5-carboxyaminoimidazole in the cytosol_0. 5 amino 1 5 phospho D ribosylimidazole carbon dioxide ligase ADP forming (EC 6.3.4.18), encoded by Aliivibrio_sp._A21_bc65__testmultiplegenomes.RAST.CDS.2291 or Aliivibrio_sp._A21_bc65__testmultiplegenomes.RAST.CDS.2290.
- 5-phosphoribosyl-5-carboxyaminoimidazole <-> 5'-Phosphoribosyl-4-carboxy-5-aminoimidazole in the cytosol_0. 5-carboxyamino-1-(5-phospho-D-ribosyl)imidazole carboxymutase (EC 5.4.99.18), encoded by Aliivibrio_sp._A21_bc65__testmultiplegenomes.RAST.CDS.2292.
- ATP + L-Aspartate + 5'-Phosphoribosyl-4-carboxy-5-aminoimidazole -> ADP + Phosphate + H+ + SAICAR in the cytosol_0. 1 5 Phosphoribosyl 5 amino 4 carboxyimidazole L aspartate ligase ADP forming (EC 6.3.2.6), encoded by Aliivibrio_sp._A21_bc65__testmultiplegenomes.RAST.CDS.563.
- H2O + L-Glutamine + PRPP -> PPi + L-Glutamate + H+ + 5-Phosphoribosylamine in the cytosol_0. 5 phosphoribosylamine diphosphate phospho alpha D ribosyltransferase glutamate amidating (EC 2.4.2.14), encoded by Aliivibrio_sp._A21_bc65__testmultiplegenomes.RAST.CDS.311.
- ATP + Glycine + 5-Phosphoribosylamine -> ADP + Phosphate + H+ + GAR in the cytosol_0. 5-Phospho-D-ribosylamine:glycine ligase (ADP-forming) (EC 6.3.4.13), encoded by Aliivibrio_sp._A21_bc65__testmultiplegenomes.RAST.CDS.2423.
- GTP + trdrd -> H2O + dGTP + trdox in the cytosol_0. 2 Deoxyguanosine 5 triphosphate oxydized thioredoxin 2 oxidoreductase (EC 1.17.4.2), encoded by Aliivibrio_sp._A21_bc65__testmultiplegenomes.RAST.CDS.4128.
- Pyruvate + dGTP <-> Phosphoenolpyruvate + H+ + dGDP in the cytosol_0. dGTP pyruvate 2 O phosphotransferase (EC 2.7.1.40), encoded by Aliivibrio_sp._A21_bc65__testmultiplegenomes.RAST.CDS.2550 or Aliivibrio_sp._A21_bc65__testmultiplegenomes.RAST.CDS.3152.
- Pyruvate + dATP <-> Phosphoenolpyruvate + H+ + dADP in the cytosol_0. dATP pyruvate 2 O phosphotransferase (EC 2.7.1.40), encoded by Aliivibrio_sp._A21_bc65__testmultiplegenomes.RAST.CDS.2550 or Aliivibrio_sp._A21_bc65__testmultiplegenomes.RAST.CDS.3152.
- ATP + H+ + dAMP <-> ADP + dADP in the cytosol_0. ATP dAMP phosphotransferase (EC 2.7.4.11, 2.7.4.3), encoded by Aliivibrio_sp._A21_bc65__testmultiplegenomes.RAST.CDS.1361.
- ATP + dADP <-> ADP + dATP in the cytosol_0. ATP dADP phosphotransferase (EC 2.7.4.6), encoded by Aliivibrio_sp._A21_bc65__testmultiplegenomes.RAST.CDS.1544.
- ATP + H+ + dGMP <-> ADP + dGDP in the cytosol_0. ATP:(d)GMP phosphotransferase (EC 2.7.4.12, 2.7.4.8), encoded by Aliivibrio_sp._A21_bc65__testmultiplegenomes.RAST.CDS.2142.
- ATP + dGDP <-> ADP + dGTP in the cytosol_0. ATP dGDP phosphotransferase (EC 2.7.4.6), encoded by Aliivibrio_sp._A21_bc65__testmultiplegenomes.RAST.CDS.1544.
- H2O + dGTP <-> Deoxyguanosine + Triphosphate in the cytosol_0. dGTP triphosphohydrolase (EC 3.1.5.1), encoded by Aliivibrio_sp._A21_bc65__testmultiplegenomes.RAST.CDS.2772.
- H2O + dGTP -> PPi + 2 H+ + dGMP in the cytosol_0. 2 Deoxyguanosine 5 triphosphate diphosphohydrolase (EC 3.6.1.-, 3.6.1.19), encoded by Aliivibrio_sp._A21_bc65__testmultiplegenomes.RAST.CDS.2735.
- H2O + dGMP -> Phosphate + Deoxyguanosine in the cytosol_0. 2'-Deoxyguanosine 5'-monophosphate phosphohydrolase (EC 3.1.3.5), encoded by (Aliivibrio_sp._A21_bc65__testmultiplegenomes.RAST.CDS.2742 or Aliivibrio_sp._A21_bc65__testmultiplegenomes.RAST.CDS.2197) or Aliivibrio_sp._A21_bc65__testmultiplegenomes.RAST.CDS.2742 or (Aliivibrio_sp._A21_bc65__testmultiplegenomes.RAST.CDS.1375 or Aliivibrio_sp._A21_bc65__testmultiplegenomes.RAST.CDS.2957 or Aliivibrio_sp._A21_bc65__testmultiplegenomes.RAST.CDS.552).
- 5-Hydroxy-2-oxo-4-ureido-2,5-dihydro-1H-imidazole-5-carboxylate -> CO2 + (R)-Allantoin in the cytosol_0. rxn04457, encoded by unknown gene.
- ATP + GDP <-> ADP + GTP in the cytosol_0. ATP GDP phosphotransferase (EC 2.7.4.6), encoded by Aliivibrio_sp._A21_bc65__testmultiplegenomes.RAST.CDS.1544.
- H2O + AMP -> Phosphate + Adenosine in the cytosol_0. Adenosine 5'-monophosphate phosphohydrolase (EC 3.1.3.5), encoded by Aliivibrio_sp._A21_bc65__testmultiplegenomes.RAST.CDS.2742 or (Aliivibrio_sp._A21_bc65__testmultiplegenomes.RAST.CDS.1375 or Aliivibrio_sp._A21_bc65__testmultiplegenomes.RAST.CDS.2957 or Aliivibrio_sp._A21_bc65__testmultiplegenomes.RAST.CDS.552).
- H2O + H+ + Adenosine -> NH3 + Inosine in the cytosol_0. Adenosine aminohydrolase (EC 3.5.4.4), encoded by Aliivibrio_sp._A21_bc65__testmultiplegenomes.RAST.CDS.2156.
- H2O + AppppA -> 2 ADP in the cytosol_0. P1 P4 bis5 adenosyl tetraphosphate nucleotidebisphosphohydrolase (EC 3.6.1.41), encoded by Aliivibrio_sp._A21_bc65__testmultiplegenomes.RAST.CDS.1913.
- H2O + ADPribose -> AMP + 2 H+ + ribose-5-phosphate in the cytosol_0. ADPribose ribophosphohydrolase (EC 3.6.1.-, 3.6.1.13, 3.6.1.21), encoded by Aliivibrio_sp._A21_bc65__testmultiplegenomes.RAST.CDS.2577.
- ADP + trdrd -> H2O + dADP + trdox in the cytosol_0. 2 Deoxyadenosine 5 diphosphate oxidized thioredoxin 2 oxidoreductase (EC 1.17.4.1), encoded by Aliivibrio_sp._A21_bc65__testmultiplegenomes.RAST.CDS.936 or Aliivibrio_sp._A21_bc65__testmultiplegenomes.RAST.CDS.935.
- Pyruvate + GTP -> GDP + Phosphoenolpyruvate + H+ in the cytosol_0. GTP pyruvate 2 O phosphotransferase (EC 2.7.1.40), encoded by Aliivibrio_sp._A21_bc65__testmultiplegenomes.RAST.CDS.2550 or Aliivibrio_sp._A21_bc65__testmultiplegenomes.RAST.CDS.3152.
- ATP + GTP -> AMP + 2 H+ + Guanosine 5'-triphosphate,3'-diphosphate in the cytosol_0. ATP GTP 3 diphosphotransferase (EC 2.7.6.5), encoded by Aliivibrio_sp._A21_bc65__testmultiplegenomes.RAST.CDS.2733 or Aliivibrio_sp._A21_bc65__testmultiplegenomes.RAST.CDS.2144.
- H2O + Guanosine 5'-triphosphate,3'-diphosphate -> Phosphate + H+ + Guanosine 3',5'-bis(diphosphate) in the cytosol_0. Guanosine 3'-diphosphate 5'-triphosphate 5'-phosphohydrolase (EC 3.6.1.11, 3.6.1.40), encoded by Aliivibrio_sp._A21_bc65__testmultiplegenomes.RAST.CDS.2197.
- H2O + Guanosine 3',5'-bis(diphosphate) -> PPi + GDP in the cytosol_0. guanosine 3 5 bisdiphosphate 3 diphosphohydrolase (EC 3.1.7.2), encoded by Aliivibrio_sp._A21_bc65__testmultiplegenomes.RAST.CDS.2144.
- ATP -> PPi + H+ + cAMP in the cytosol_0. ATP diphosphate lyase cyclizing 3 5 cyclic AMP forming (EC 4.6.1.1), encoded by Aliivibrio_sp._A21_bc65__testmultiplegenomes.RAST.CDS.2183.
- H2O + cAMP <-> AMP + H+ in the cytosol_0. Adenosine 3',5'-phosphate 5'-nucleotidohydrolase (EC 3.1.4.17, 3.1.4.53), encoded by Aliivibrio_sp._A21_bc65__testmultiplegenomes.RAST.CDS.823 or Aliivibrio_sp._A21_bc65__testmultiplegenomes.RAST.CDS.2579.
- H2O + 2 H+ + Urea -> CO2 + 2 NH3 in the cytosol_0. Urea amidohydrolase (EC 3.5.1.5), encoded by (Aliivibrio_sp._A21_bc65__testmultiplegenomes.RAST.CDS.1495 and Aliivibrio_sp._A21_bc65__testmultiplegenomes.RAST.CDS.1496 and Aliivibrio_sp._A21_bc65__testmultiplegenomes.RAST.CDS.1497 and Aliivibrio_sp._A21_bc65__testmultiplegenomes.RAST.CDS.1491) or (Aliivibrio_sp._A21_bc65__testmultiplegenomes.RAST.CDS.1494 and Aliivibrio_sp._A21_bc65__testmultiplegenomes.RAST.CDS.1492 and Aliivibrio_sp._A21_bc65__testmultiplegenomes.RAST.CDS.1493).
- H2O + 2',3'-Cyclic AMP -> H+ + 3'-AMP in the cytosol_0. 2',3'-Cyclic AMP 3'-nucleotidohydrolase (EC 3.1.4.16), encoded by Aliivibrio_sp._A21_bc65__testmultiplegenomes.RAST.CDS.1875 or Aliivibrio_sp._A21_bc65__testmultiplegenomes.RAST.CDS.552.
- H2O + 2',3'-Cyclic GMP -> H+ + Gp in the cytosol_0. 2',3'-Cyclic GMP 3'-nucleotidohydrolase (EC 3.1.4.16), encoded by Aliivibrio_sp._A21_bc65__testmultiplegenomes.RAST.CDS.552 or Aliivibrio_sp._A21_bc65__testmultiplegenomes.RAST.CDS.1875.
- H2O + GTP -> Phosphate + GDP + H+ in the cytosol_0. GTP phosphohydrolase (vesicle-releasing) (EC 3.6.1.15, 3.6.1.5, 3.6.5.1), encoded by Aliivibrio_sp._A21_bc65__testmultiplegenomes.RAST.CDS.3764 or Aliivibrio_sp._A21_bc65__testmultiplegenomes.RAST.CDS.2477.
- H2O + dAMP -> Phosphate + Deoxyadenosine in the cytosol_0. 2'-Deoxyadenosine 5'-monophosphate phosphohydrolase (EC 3.1.3.5), encoded by (Aliivibrio_sp._A21_bc65__testmultiplegenomes.RAST.CDS.2957 or Aliivibrio_sp._A21_bc65__testmultiplegenomes.RAST.CDS.552 or Aliivibrio_sp._A21_bc65__testmultiplegenomes.RAST.CDS.1375) or Aliivibrio_sp._A21_bc65__testmultiplegenomes.RAST.CDS.2742 or (Aliivibrio_sp._A21_bc65__testmultiplegenomes.RAST.CDS.2742 or Aliivibrio_sp._A21_bc65__testmultiplegenomes.RAST.CDS.2197).
- H2O + H+ + Deoxyadenosine -> NH3 + Deoxyinosine in the cytosol_0. Deoxyadenosine aminohydrolase (EC 3.5.4.4), encoded by Aliivibrio_sp._A21_bc65__testmultiplegenomes.RAST.CDS.2156.
- H2O + GTP -> PPi + 2 H+ + GMP in the cytosol_0. GTP diphosphohydrolase diphosphate forming (EC 3.6.1.19, 3.6.1.8), encoded by Aliivibrio_sp._A21_bc65__testmultiplegenomes.RAST.CDS.2735.
- GDP + trdrd -> H2O + dGDP + trdox in the cytosol_0. 2 Deoxyguanosine 5 diphosphate oxidized thioredoxin 2 oxidoreductase (EC 1.17.4.1), encoded by (Aliivibrio_sp._A21_bc65__testmultiplegenomes.RAST.CDS.2195 or Aliivibrio_sp._A21_bc65__testmultiplegenomes.RAST.CDS.3516) or Aliivibrio_sp._A21_bc65__testmultiplegenomes.RAST.CDS.936 or Aliivibrio_sp._A21_bc65__testmultiplegenomes.RAST.CDS.935.
- H2O + ATP -> PPi + AMP + 2 H+ in the cytosol_0. ATP diphosphohydrolase diphosphate forming (EC 3.6.1.8), encoded by Aliivibrio_sp._A21_bc65__testmultiplegenomes.RAST.CDS.2735.
- ATP + dIDP <-> ADP + dITP in the cytosol_0. ATP dIDP phosphotransferase (EC 2.7.4.6), encoded by Aliivibrio_sp._A21_bc65__testmultiplegenomes.RAST.CDS.1544.
- H2O + dITP -> PPi + 2 H+ + dIMP in the cytosol_0. 2'-Deoxyinosine-5'-triphosphate pyrophosphohydrolase (EC 3.6.1.-, 3.6.1.19), encoded by Aliivibrio_sp._A21_bc65__testmultiplegenomes.RAST.CDS.1747.
- ATP + trdrd -> H2O + dATP + trdox in the cytosol_0. 2 Deoxyadenosine 5 triphosphate oxydized thioredoxin 2 oxidoreductase (EC 1.17.4.2), encoded by Aliivibrio_sp._A21_bc65__testmultiplegenomes.RAST.CDS.4128.
- H2O + ITP -> PPi + 2 H+ + IMP in the cytosol_0. Inosine 5'-triphosphate pyrophosphohydrolase (EC 3.6.1.-, 3.6.1.19, 3.6.1.8), encoded by Aliivibrio_sp._A21_bc65__testmultiplegenomes.RAST.CDS.1747.
- ATP + IDP <-> ADP + ITP in the cytosol_0. ATP IDP phosphotransferase (EC 2.7.4.6), encoded by Aliivibrio_sp._A21_bc65__testmultiplegenomes.RAST.CDS.1544.
- H2O + ITP -> Phosphate + H+ + IDP in the cytosol_0. ITP phosphohydrolase (EC 3.6.1.-, 3.6.1.15, 3.6.1.5), encoded by Aliivibrio_sp._A21_bc65__testmultiplegenomes.RAST.CDS.1609.

Genes: Aliivibrio_sp._A21_bc65__testmultiplegenomes.RAST.CDS.1361, Aliivibrio_sp._A21_bc65__testmultiplegenomes.RAST.CDS.1874, Aliivibrio_sp._A21_bc65__testmultiplegenomes.RAST.CDS.1873, Aliivibrio_sp._A21_bc65__testmultiplegenomes.RAST.CDS.1872, Aliivibrio_sp._A21_bc65__testmultiplegenomes.RAST.CDS.2631, Aliivibrio_sp._A21_bc65__testmultiplegenomes.RAST.CDS.1648, Aliivibrio_sp._A21_bc65__testmultiplegenomes.RAST.CDS.2963, Aliivibrio_sp._A21_bc65__testmultiplegenomes.RAST.CDS.204, Aliivibrio_sp._A21_bc65__testmultiplegenomes.RAST.CDS.315, Aliivibrio_sp._A21_bc65__testmultiplegenomes.RAST.CDS.1747, Aliivibrio_sp._A21_bc65__testmultiplegenomes.RAST.CDS.823, Aliivibrio_sp._A21_bc65__testmultiplegenomes.RAST.CDS.2579, Aliivibrio_sp._A21_bc65__testmultiplegenomes.RAST.CDS.1870, Aliivibrio_sp._A21_bc65__testmultiplegenomes.RAST.CDS.2144, Aliivibrio_sp._A21_bc65__testmultiplegenomes.RAST.CDS.3339, Aliivibrio_sp._A21_bc65__testmultiplegenomes.RAST.CDS.2742, Aliivibrio_sp._A21_bc65__testmultiplegenomes.RAST.CDS.552, Aliivibrio_sp._A21_bc65__testmultiplegenomes.RAST.CDS.2957, Aliivibrio_sp._A21_bc65__testmultiplegenomes.RAST.CDS.1375, Aliivibrio_sp._A21_bc65__testmultiplegenomes.RAST.CDS.2197, Aliivibrio_sp._A21_bc65__testmultiplegenomes.RAST.CDS.2550, Aliivibrio_sp._A21_bc65__testmultiplegenomes.RAST.CDS.3152, Aliivibrio_sp._A21_bc65__testmultiplegenomes.RAST.CDS.1531, Aliivibrio_sp._A21_bc65__testmultiplegenomes.RAST.CDS.4128, Aliivibrio_sp._A21_bc65__testmultiplegenomes.RAST.CDS.311, Aliivibrio_sp._A21_bc65__testmultiplegenomes.RAST.CDS.1544, Aliivibrio_sp._A21_bc65__testmultiplegenomes.RAST.CDS.2489, Aliivibrio_sp._A21_bc65__testmultiplegenomes.RAST.CDS.1082, Aliivibrio_sp._A21_bc65__testmultiplegenomes.RAST.CDS.2772, Aliivibrio_sp._A21_bc65__testmultiplegenomes.RAST.CDS.1913, Aliivibrio_sp._A21_bc65__testmultiplegenomes.RAST.CDS.2142, Aliivibrio_sp._A21_bc65__testmultiplegenomes.RAST.CDS.1415, Aliivibrio_sp._A21_bc65__testmultiplegenomes.RAST.CDS.563, Aliivibrio_sp._A21_bc65__testmultiplegenomes.RAST.CDS.2424, Aliivibrio_sp._A21_bc65__testmultiplegenomes.RAST.CDS.2292, Aliivibrio_sp._A21_bc65__testmultiplegenomes.RAST.CDS.2577, Aliivibrio_sp._A21_bc65__testmultiplegenomes.RAST.CDS.2423, Aliivibrio_sp._A21_bc65__testmultiplegenomes.RAST.CDS.936, Aliivibrio_sp._A21_bc65__testmultiplegenomes.RAST.CDS.935, Aliivibrio_sp._A21_bc65__testmultiplegenomes.RAST.CDS.3340, Aliivibrio_sp._A21_bc65__testmultiplegenomes.RAST.CDS.1236, Aliivibrio_sp._A21_bc65__testmultiplegenomes.RAST.CDS.2733, Aliivibrio_sp._A21_bc65__testmultiplegenomes.RAST.CDS.2183, Aliivibrio_sp._A21_bc65__testmultiplegenomes.RAST.CDS.1495, Aliivibrio_sp._A21_bc65__testmultiplegenomes.RAST.CDS.1496, Aliivibrio_sp._A21_bc65__testmultiplegenomes.RAST.CDS.1497, Aliivibrio_sp._A21_bc65__testmultiplegenomes.RAST.CDS.1491, Aliivibrio_sp._A21_bc65__testmultiplegenomes.RAST.CDS.1494, Aliivibrio_sp._A21_bc65__testmultiplegenomes.RAST.CDS.1492, Aliivibrio_sp._A21_bc65__testmultiplegenomes.RAST.CDS.1493, Aliivibrio_sp._A21_bc65__testmultiplegenomes.RAST.CDS.2, Aliivibrio_sp._A21_bc65__testmultiplegenomes.RAST.CDS.1875, Aliivibrio_sp._A21_bc65__testmultiplegenomes.RAST.CDS.1532, Aliivibrio_sp._A21_bc65__testmultiplegenomes.RAST.CDS.3764, Aliivibrio_sp._A21_bc65__testmultiplegenomes.RAST.CDS.2477, Aliivibrio_sp._A21_bc65__testmultiplegenomes.RAST.CDS.2735, Aliivibrio_sp._A21_bc65__testmultiplegenomes.RAST.CDS.1515, Aliivibrio_sp._A21_bc65__testmultiplegenomes.RAST.CDS.1609, Aliivibrio_sp._A21_bc65__testmultiplegenomes.RAST.CDS.2195, Aliivibrio_sp._A21_bc65__testmultiplegenomes.RAST.CDS.3516, Aliivibrio_sp._A21_bc65__testmultiplegenomes.RAST.CDS.2291, Aliivibrio_sp._A21_bc65__testmultiplegenomes.RAST.CDS.2290, Aliivibrio_sp._A21_bc65__testmultiplegenomes.RAST.CDS.1, Aliivibrio_sp._A21_bc65__testmultiplegenomes.RAST.CDS.2156

Subsystem: Purine metabolism